Styrene degradation - Moorena producens
KEGG pathway mpro00643
Organism: Moorena producens (Prokaryotes > Bacteria > Cyanobacteriota > Moorena)
Projected from a reference pathway through KEGG orthologs, so not all of it need apply to this organism.
Class: Metabolism > Xenobiotics biodegradation and metabolism

[Reactions]
Acrylamide => Acrylic acid. Acrylic acid + Ammonia <=> Acrylamide + H2O (R05551, EC 3.5.1.4). Catalysed by amidase: BJP34_08220, BJP34_02750.
2-Phenylacetamide => Phenylacetic acid. 2-Phenylacetamide + H2O <=> Phenylacetic acid + Ammonia (R02540, EC 3.5.1.4). Catalysed by amidase: BJP34_08220, BJP34_02750.
